L-isoleucine biosynthesis in Propioniciclava coleopterorum

Class: Amino-acid biosynthesis. Proteins placed by automatic annotation (unreviewed entries).

Sub-pathway: 2-oxobutanoate from L-threonine
Step 1 of 1: threonine ammonia-lyase (EC 4.3.1.19). Genes: ilvA (G7070_11505, A0A6G7YAW1)
  L-threonine = 2-oxobutanoate + NH4(+) [RHEA:22108]

Sub-pathway: 2-oxobutanoate from pyruvate
Step 1 of 3: (R)-citramalate synthase (EC 2.3.3.21). Genes: G7070_15170 (A0A6G7Y9G5)
  pyruvate + acetyl-CoA + H2O = (3R)-citramalate + CoA + H(+) [RHEA:19045]

Sub-pathway: L-isoleucine from 2-oxobutanoate
Step 1 of 4: acetolactate synthase (EC 2.2.1.6). Genes: ilvN (G7070_15115, A0A6G7Y9F5)
  2 pyruvate + H(+) = (2S)-2-acetolactate + CO2 [RHEA:25249]
Step 2 of 4: ketol-acid reductoisomerase (NADP(+)) (EC 1.1.1.86); ketol-acid reductoisomerase [NAD(P)(+)] (EC 1.1.1.383). Genes: ilvC (G7070_15120, A0A6G7Y995)
  (2R)-2,3-dihydroxy-3-methylbutanoate + NADP(+) = (2S)-2-acetolactate + NADPH + H(+) [RHEA:22068]
  (2R,3R)-2,3-dihydroxy-3-methylpentanoate + NADP(+) = (S)-2-ethyl-2-hydroxy-3-oxobutanoate + NADPH + H(+) [RHEA:13493]
Step 4 of 4: branched-chain-amino-acid transaminase (EC 2.6.1.42). Genes: G7070_15140 (A0A6G7Y982)
  L-leucine + 2-oxoglutarate = 4-methyl-2-oxopentanoate + L-glutamate [RHEA:18321]
  L-isoleucine + 2-oxoglutarate = (S)-3-methyl-2-oxopentanoate + L-glutamate [RHEA:24801]
  L-valine + 2-oxoglutarate = 3-methyl-2-oxobutanoate + L-glutamate [RHEA:24813]
